EMBL GEMs Desulfatitalea tepidiphila S28bF: Murein Biosynthesis
Organism: Desulfatitalea tepidiphila S28bF
12 reactions and 8 genes.
The model file names no subsystems; reactions are grouped by the subsystem or pathway that their identifiers have in BiGG, VMH, KEGG or MetaCyc, so a group may be only a fragment of its pathway.

1. N-Acetylneuraminate pyruvate-lyase, EC 2.5.1.56
   N-Acetyl-D-mannosamine + H2O + Phosphoenolpyruvate -> N-Acetylneuraminate + Phosphate  (cytosol)
   Genes: WP_083453445.1

2. Murein D,D-carboxypeptidase (murein5p3p) (periplasm), EC 3.4.16.4
   H2O + Two linked disacharide pentapeptide and tripeptide murein units (uncrosslinked, middle of chain) -> D-Alanine + Two linked disacharide tetrapeptide and tripeptide murein units (uncrosslinked, middle of chain)  (periplasm)
   Genes: WP_054031938.1

3. Murein polymerizing transglycosylase
   2 Undecaprenyl-diphospho-N-acetylmuramoyl-(N-acetylglucosamine)-L-ala-D-glu-meso-2,6-diaminopimeloyl-D-ala-D-ala [cytosol] -> 2 H+ [cytosol] + 2 Undecaprenyl diphosphate [cytosol] + Two linked disacharide pentapeptide murein units (uncrosslinked, middle of chain) [periplasm]
   Genes: WP_054029857.1 or WP_054030815.1 or WP_054033858.1

4. Murein crosslinking transpeptidase 1A:(A2pm->D-ala) (periplasm)
   Two linked disacharide pentapeptide murein units (uncrosslinked, middle of chain) -> D-Alanine + Two disacharide linked murein units, pentapeptide crosslinked tetrapeptide (A2pm->D-ala) (middle of chain)  (periplasm)
   Genes: WP_054031918.1 or WP_054032554.1

5. Murein D,D-carboxypeptidase (murein5px4p) (periplasm), EC 3.4.16.4
   H2O + Two disacharide linked murein units, pentapeptide crosslinked tetrapeptide (A2pm->D-ala) (middle of chain) -> D-Alanine + Two disacharide linked murein units, tetrapeptide corsslinked tetrapeptide (A2pm->D-ala) (middle of chain)  (periplasm)
   Genes: WP_054031938.1

6. Murein crosslinking transpeptidase 1B:(A2pm->A2pm) (periplasm)
   Two linked disacharide pentapeptide murein units (uncrosslinked, middle of chain) -> D-Alanyl-D-alanine + Two disacharide linked murein units, pentapeptide corsslinked tripeptide (A2pm->A2pm) (middle of chain)  (periplasm)
   Genes: WP_054031918.1 or WP_054032554.1

7. Murein L,D-carboxypeptidase (murein5px3p) (periplasm), EC 3.4.17.13
   H2O + Two disacharide linked murein units, pentapeptide corsslinked tripeptide (A2pm->A2pm) (middle of chain) -> D-Alanyl-D-alanine + Two disacharide linked murein units, tripeptide crosslinked tripeptide (A2pm->A2pm) (middle of chain)  (periplasm)

8. Murein D,D-carboxypeptidase (murein5p5p) (periplasm), EC 3.4.16.4
   H2O + Two linked disacharide pentapeptide murein units (uncrosslinked, middle of chain) -> D-Alanine + Two linked disacharide pentapeptide and tetrapeptide murein units (uncrosslinked, middle of chain)  (periplasm)
   Genes: WP_054031938.1

9. Murein D,D-carboxypeptidase (murein5p4p) (periplasm), EC 3.4.16.4
   H2O + Two linked disacharide pentapeptide and tetrapeptide murein units (uncrosslinked, middle of chain) -> D-Alanine + Two linked disacharide tetrapeptide murein units (uncrosslinked, middle of chain)  (periplasm)
   Genes: WP_054031938.1

10. Murein polymerizing transglycosylase 2 (three linked units)
   Undecaprenyl-diphospho-N-acetylmuramoyl-(N-acetylglucosamine)-L-ala-D-glu-meso-2,6-diaminopimeloyl-D-ala-D-ala [cytosol] + Two linked disacharide pentapeptide murein units (uncrosslinked, middle of chain) [periplasm] -> H+ [cytosol] + Undecaprenyl diphosphate [cytosol] + Three linked disacharide pentapeptide murein units (uncrosslinked, middle of chain) [periplasm]
   Genes: WP_083453627.1

11. Murein crosslinking transpeptidase 1A:(A2pm->D-ala) (periplasm)
   Three linked disacharide pentapeptide murein units (uncrosslinked, middle of chain) -> 2 D-Alanine + Three disacharide linked murein units (pentapeptide crosslinked tetrapeptide (A2pm->D-ala) tetrapeptide corsslinked tetrapeptide (A2pm->D-ala)) (middle of chain)  (periplasm)
   Genes: WP_054031918.1 or WP_054032554.1

12. Murein D,D-carboxypeptidase (murein5px4px4p) (periplasm), EC 3.4.16.4
   H2O + Three disacharide linked murein units (pentapeptide crosslinked tetrapeptide (A2pm->D-ala) tetrapeptide corsslinked tetrapeptide (A2pm->D-ala)) (middle of chain) -> D-Alanine + Three disacharide linked murein units (tetrapeptide crosslinked tetrapeptide (A2pm->D-ala) & tetrapeptide corsslinked tetrapeptide (A2pm->D-ala)) (middle of chain)  (periplasm)
   Genes: WP_054031938.1